Target: ADAMTS4
Organism: Homo sapiens
Evidence: text mining, prediction, high-throughput screens or automatic expansion of pathway diagrams; not curated as such by hand
Identifier: O75173
Protein name: A disintegrin and metalloproteinase with thrombospondin motifs 4

Text-mined or predicted regulation:
- AR (Androgen receptor) regulates transcription of ADAMTS4 [HTRIdb, RegNetwork, TRED, DoRothEA confidence D; PMID 20610535]
- CEBPG (CCAAT/enhancer-binding protein gamma) induces transcription of ADAMTS4 [ExTRI; PMID 24222240]
- PPARG (Peroxisome proliferator-activated receptor gamma) represses transcription of ADAMTS4 [GEREDB, RegNetwork, TRED, DoRothEA confidence D; PMID 14534304]
- SP1 (Transcription factor Sp1) induces transcription of ADAMTS4 [ExTRI; PMID 22065068]
- STAT1 (Signal transducer and activator of transcription 1-alpha/beta) induces transcription of ADAMTS4 [GEREDB; PMID 17208315]
- STAT3 (Signal transducer and activator of transcription 3) induces transcription of ADAMTS4 [GEREDB; PMID 17208315]
- ZNF384 (Zinc finger protein 384) induces transcription of ADAMTS4 [ExTRI; PMID 23602832]
- Transcription factors without a cited paper, each regulates transcription of ADAMTS4: CTCF, EGR1, SPI1 [PAZAR, DoRothEA confidence D]